One subsystem of Path2Models BMID000000142146, a genome-scale metabolic model of Thiomonas sp. (strain 3As): 6 reactions and 8 genes.
The model assigns no subsystems; reactions are grouped by the KEGG pathway of their KEGG reaction, so a group may be only a fragment of its pathway. Arrows are two-way because the pipeline did not curate directions.

- H(+) + ADP + phosphate + UDP-N-acetylmuramoyl-L-alanyl-D-glutamate(4-) <-> UDP-N-acetylmuramoyl-L-alaninate(3-) + ATP + D-glutamate in the intracellular. UDP-N-acetylmuramoyl-L-alanine:D-glutamate ligase(ADP-forming) (EC 6.3.2.9), encoded by murD.
- L-glutamate <-> D-glutamate in the intracellular. glutamate racemase (EC 5.1.1.3), encoded by murI.
- H(+) + UDP-N-acetylmuramoyl-L-alaninate(3-) + ADP + phosphate <-> ATP + L-alanine zwitterion + UDP-N-acetyl-alpha-D-muramate in the intracellular. UDP-N-acetylmuramate:L-alanine ligase (ADP-forming) (EC 6.3.2.8), encoded by murC.
- H2O + L-glutamine zwitterion <-> NH4(+) + L-glutamate in the intracellular. L-Glutamine amidohydrolase (EC 1.4.1.13, 1.4.7.1, 3.5.1.2, 3.5.1.38, 4.3.3.6, 6.3.5.4, 6.3.5.5), encoded by THI_RS00920 or glnA.
- H2O + NAD(+) + L-glutamate <-> H(+) + NADH(2-) + NH4(+) + 2-oxoglutarate in the intracellular. L-glutamate:NAD+ oxidoreductase (deaminating) (EC 1.4.1.2, 1.4.1.3, 1.4.1.4), encoded by THI_RS15805 or THI_RS04015 or THI_RS16715.
- H2O + NADP(+) + L-glutamate <-> H(+) + NH4(+) + 2-oxoglutarate + NADPH in the intracellular. L-Glutamate:NADP+ oxidoreductase (deaminating) (EC 1.4.1.13, 1.4.1.2, 1.4.1.3, 1.4.1.4), encoded by THI_RS15805 or THI_RS04015 or THI_RS16715.

Genes: THI_RS15805, THI_RS04015, THI_RS16715, murC, murD, murI, THI_RS00920, glnA

Subsystem: D-Glutamine and D-glutamate metabolism